L-arginine biosynthesis in Mycobacterium nebraskense

Class: Amino-acid biosynthesis. Proteins placed by automatic annotation (unreviewed entries).

Sub-pathway: N(2)-acetyl-L-ornithine from L-glutamate
Step 1 of 4: amino-acid N-acetyltransferase (EC 2.3.1.1); glutamate N-acetyltransferase (EC 2.3.1.35). Genes: argJ (AWC17_11125, A0A0F5N8G8)
  L-glutamate + acetyl-CoA = N-acetyl-L-glutamate + CoA + H(+) [RHEA:24292]
  N(2)-acetyl-L-ornithine + L-glutamate = N-acetyl-L-glutamate + L-ornithine [RHEA:15349]
Step 2 of 4: acetylglutamate kinase (EC 2.7.2.8). Genes: argB (AWC17_11130, A0A1X1Z4A0)
  N-acetyl-L-glutamate + ATP = N-acetyl-L-glutamyl 5-phosphate + ADP [RHEA:14629]
Step 3 of 4: N-acetyl-gamma-glutamyl-phosphate reductase (EC 1.2.1.38). Genes: argC (AWC17_11120, A0A1X1Z4Q0)
  N-acetyl-L-glutamate 5-semialdehyde + phosphate + NADP(+) = N-acetyl-L-glutamyl 5-phosphate + NADPH + H(+) [RHEA:21588]
Step 4 of 4: acetylornithine transaminase (EC 2.6.1.11). Genes: argD (AWC17_11135, A0A0F5N686)
  N(2)-acetyl-L-ornithine + 2-oxoglutarate = N-acetyl-L-glutamate 5-semialdehyde + L-glutamate [RHEA:18049]

Sub-pathway: carbamoyl phosphate from bicarbonate
Step 1 of 1: carbamoyl-phosphate synthase (glutamine-hydrolyzing) (EC 6.3.5.5). Genes: carA (AWC17_06590, A0A0F5N7E0)
  hydrogencarbonate + L-glutamine + 2 ATP + H2O = carbamoyl phosphate + L-glutamate + 2 ADP + phosphate + 2 H(+) [RHEA:18633]
  L-glutamine + H2O = L-glutamate + NH4(+) [RHEA:15889]
Step 1 of 1: carbamoyl-phosphate synthase (glutamine-hydrolyzing) (EC 6.3.5.5); carbamoyl-phosphate synthase (ammonia) (EC 6.3.4.16). Genes: carB (AWC17_06585, A0A1X1ZDJ0)
  hydrogencarbonate + L-glutamine + 2 ATP + H2O = carbamoyl phosphate + L-glutamate + 2 ADP + phosphate + 2 H(+) [RHEA:18633]
  hydrogencarbonate + NH4(+) + 2 ATP = carbamoyl phosphate + 2 ADP + phosphate + 2 H(+) [RHEA:18029]

Sub-pathway: L-arginine from L-ornithine and carbamoyl phosphate
Step 2 of 3: argininosuccinate synthase (EC 6.3.4.5). Genes: argG (AWC17_11150, A0A0F5N6L1)
  L-citrulline + L-aspartate + ATP = 2-(N(omega)-L-arginino)succinate + AMP + diphosphate + H(+) [RHEA:10932]
Step 3 of 3: argininosuccinate lyase (EC 4.3.2.1). Genes: argH (AWC17_11155, A0A1X1Z4A9)
  2-(N(omega)-L-arginino)succinate = fumarate + L-arginine [RHEA:24020]

Not placed at a step:
Other members. Genes: argR (AWC17_11145, A0A0F5N6D0)
